Glycerophospholipid metabolism - Chloracidobacterium sp. MS 40/45
KEGG pathway chlo00564
Organism: Chloracidobacterium sp. MS 40/45 (Prokaryotes > Bacteria > Acidobacteriota > Chloracidobacterium)
The steps and any description are KEGG's general ones. This genome's genes are matched to them by orthology.
Class: Metabolism > Lipid metabolism

[Phosphatidylcholine (PC) biosynthesis, PE => PC (module M00091, complete in this genome)]
1. Phosphatidylethanolamine => Phosphatidyl-N-methylethanolamine. S-Adenosyl-L-methionine + Phosphatidylethanolamine <=> S-Adenosyl-L-homocysteine + Phosphatidyl-N-methylethanolamine (R02056, EC 2.1.1.17). Catalysed by phosphatidylethanolamine/phosphatidyl-N-methylethanolamine N-methyltransferase: J8C02_06740.
2. Phosphatidyl-N-methylethanolamine => Phosphatidyl-N-dimethylethanolamine. S-Adenosyl-L-methionine + Phosphatidyl-N-methylethanolamine <=> S-Adenosyl-L-homocysteine + Phosphatidyl-N-dimethylethanolamine (R03424, EC 2.1.1.71). Catalysed by phosphatidylethanolamine/phosphatidyl-N-methylethanolamine N-methyltransferase: J8C02_06740.
3. Phosphatidyl-N-dimethylethanolamine => Phosphatidylcholine. S-Adenosyl-L-methionine + Phosphatidyl-N-dimethylethanolamine <=> S-Adenosyl-L-homocysteine + Phosphatidylcholine (R01320, EC 2.1.1.71). Catalysed by phosphatidylethanolamine/phosphatidyl-N-methylethanolamine N-methyltransferase: J8C02_06740.

[Phosphatidylethanolamine (PE) biosynthesis, PA => PS => PE (module M00093, complete in this genome)]
1. Phosphatidate => CDP-diacylglycerol. CTP + Phosphatidate <=> Diphosphate + CDP-diacylglycerol (R01799, EC 2.7.7.41). Catalysed by phosphatidate cytidylyltransferase: J8C02_07055.
2. CDP-diacylglycerol => Phosphatidylserine. CDP-diacylglycerol + L-Serine <=> CMP + Phosphatidylserine (R01800, EC 2.7.8.8). Catalysed by CDP-diacylglycerol---serine O-phosphatidyltransferase: J8C02_01910.
3. Phosphatidylserine => Phosphatidylethanolamine. Phosphatidylserine <=> Phosphatidylethanolamine + CO2 (R02055, EC 4.1.1.65). Catalysed by phosphatidylserine decarboxylase: J8C02_01915.

[Further reactions]
1,2-Diacyl-sn-glycerol => Phosphatidate. ATP + 1,2-Diacyl-sn-glycerol <=> ADP + Phosphatidate (R02240, EC 2.7.1.107). Catalysed by diacylglycerol kinase (ATP): J8C02_05885.
1,2-Diacyl-sn-glycerol => Diacylglycerylhomoserine. 1,2-Diacyl-sn-glycerol + S-Adenosyl-L-methionine <=> Diacylglycerylhomoserine + 5'-Methylthioadenosine (R09072). Catalysed by S-adenosylmethionine-diacylglycerol 3-amino-3-carboxypropyl transferase: J8C02_12885.
Diacylglycerylhomoserine => Diacylglyceryl-N,N,N-trimethylhomoserine. Diacylglycerylhomoserine + 3 S-Adenosyl-L-methionine <=> Diacylglyceryl-N,N,N-trimethylhomoserine + 3 S-Adenosyl-L-homocysteine (R09073). Catalysed by S-adenosylmethionine-diacylgycerolhomoserine-N-methlytransferase: J8C02_12880.
sn-Glycero-3-phosphocholine => sn-Glycerol 3-phosphate + Choline. sn-Glycero-3-phosphocholine + H2O <=> Choline + sn-Glycerol 3-phosphate (R01030, EC 3.1.4.46). Catalysed by glycerophosphoryl diester phosphodiesterase: J8C02_00305, J8C02_09580.
sn-Glycerol 3-phosphate <=> Glycerone phosphate. sn-Glycerol 3-phosphate + NAD+ <=> Glycerone phosphate + NADH + H+ (R00842, EC 1.1.1.94). Catalysed by glycerol-3-phosphate dehydrogenase (NAD(P)+): J8C02_08130.
1-Acyl-sn-glycerol 3-phosphate => Phosphatidate. Phosphatidate + CoA <=> 1-Acyl-sn-glycerol 3-phosphate + Acyl-CoA (R02241, EC 2.3.1.51). Catalysed by 1-acyl-sn-glycerol-3-phosphate acyltransferase: J8C02_00520, J8C02_04640, J8C02_05300, J8C02_05975, J8C02_06200.
sn-Glycerol 3-phosphate <=> Glycerone phosphate. sn-Glycerol 3-phosphate + NADP+ <=> Glycerone phosphate + NADPH + H+ (R00844, EC 1.1.1.94). Catalysed by glycerol-3-phosphate dehydrogenase (NAD(P)+): J8C02_08130.
sn-Glycerol 3-phosphate => 1-Acyl-sn-glycerol 3-phosphate. Acyl phosphate + sn-Glycerol 3-phosphate <=> 1-Acyl-sn-glycerol 3-phosphate + Orthophosphate (R12241, EC 2.3.1.275). Catalysed by acyl phosphate:glycerol-3-phosphate acyltransferase: plsY (J8C02_12990).
sn-Glycero-3-phosphoethanolamine => Ethanolamine + sn-Glycerol 3-phosphate. sn-Glycero-3-phosphoethanolamine + H2O <=> Ethanolamine + sn-Glycerol 3-phosphate (R01470, EC 3.1.4.46). Catalysed by glycerophosphoryl diester phosphodiesterase: J8C02_00305, J8C02_09580.
CDP-diacylglycerol => Phosphatidylglycerophosphate. CDP-diacylglycerol + sn-Glycerol 3-phosphate <=> CMP + Phosphatidylglycerophosphate (R01801, EC 2.7.8.5). Catalysed by CDP-diacylglycerol---glycerol-3-phosphate 3-phosphatidyltransferase: pgsA (J8C02_08780).
Phosphatidylglycerophosphate => Phosphatidylglycerol. Phosphatidylglycerophosphate + H2O <=> Phosphatidylglycerol + Orthophosphate (R02029, EC 3.1.3.27). Catalysed by phosphatidylglycerophosphatase A: J8C02_06395.
CDP-diacylglycerol + Phosphatidylglycerol => Cardiolipin. Phosphatidylglycerol + CDP-diacylglycerol <=> Cardiolipin + CMP (R02030, EC 2.7.8.41). Catalysed by cardiolipin synthase (CMP-forming): J8C02_00355.
Phosphatidylglycerol => Cardiolipin. 2 Phosphatidylglycerol <=> Cardiolipin + Glycerol (R07390, EC 2.7.8.-). Catalysed by cardiolipin synthase A/B: cls (J8C02_11120).

[Modules complete in this genome]
Phosphatidylcholine (PC) biosynthesis, PE => PC (M00091)
Phosphatidylethanolamine (PE) biosynthesis, PA => PS => PE (M00093)
